Pathway: Carotenoid biosynthesis - Pseudoduganella chitinolytica
KEGG pathway tct00906
Organism: Pseudoduganella chitinolytica (Prokaryotes > Bacteria > Betaproteobacteria > Pseudoduganella)
Genes are placed on KEGG's reference pathway by orthology. The organism may not use every step.
Class: Metabolism > Metabolism of terpenoids and polyketides

Lycopene biosynthesis, geranylgeranyl-PP => lycopene (module M00097, complete in this genome):
1. Geranylgeranyl diphosphate => Prephytoene diphosphate. 2 Geranylgeranyl diphosphate <=> Diphosphate + Prephytoene diphosphate (R02065, EC 2.5.1.32). Catalysed by 15-cis-phytoene synthase: hpnD (PX653_06825), PX653_23490.
2. Prephytoene diphosphate => 15-cis-Phytoene. Prephytoene diphosphate <=> Diphosphate + 15-cis-Phytoene (R04218, EC 2.5.1.32). Catalysed by 15-cis-phytoene synthase: hpnD, PX653_23490.
3. 15-cis-Phytoene => 15,9'-dicis-Phytofluene. Reaction R09653. No gene is listed for this step.
4. 15,9'-dicis-Phytofluene => 9,15,9'-tricis-zeta-Carotene. Reaction R09654. No gene is listed for this step.
5. 9,15,9'-tricis-zeta-Carotene => 9,9'-dicis-zeta-Carotene. Reaction R09655. No gene is listed for this step.
6. 9,9'-dicis-zeta-Carotene => 7,9,9'-tricis-Neurosporene. Reaction R09656. No gene is listed for this step.
7. 7,9,9'-tricis-Neurosporene => 7,9,7',9'-tetracis-Lycopene. Reaction R09658. No gene is listed for this step.
8. 7,9,7',9'-tetracis-Lycopene => Lycopene. Reaction R07512. No gene is listed for this step.
9. From the product of step 2: 15-cis-Phytoene => all-trans-Phytofluene. 15-cis-Phytoene + Acceptor <=> all-trans-Phytofluene + Reduced acceptor (R09692, EC 1.3.99.28, 1.3.99.29, 1.3.99.31). Catalysed by phytoene desaturase: PX653_23485.
10. all-trans-Phytofluene => all-trans-zeta-Carotene. all-trans-Phytofluene + Acceptor <=> all-trans-zeta-Carotene + Reduced acceptor (R04787, EC 1.3.99.28, 1.3.99.29, 1.3.99.31). Catalysed by phytoene desaturase: PX653_23485.
11. all-trans-zeta-Carotene => all-trans-Neurosporene. all-trans-zeta-Carotene + Reduced acceptor + Oxygen <=> all-trans-Neurosporene + 2 H2O + Acceptor (R04798, EC 1.3.99.26, 1.3.99.28, 1.3.99.31). Catalysed by phytoene desaturase: PX653_23485.
12. all-trans-Neurosporene => Lycopene. all-trans-Neurosporene + Reduced acceptor + Oxygen <=> Lycopene + Acceptor + 2 H2O (R04800, EC 1.3.99.26, 1.3.99.31). Catalysed by phytoene desaturase: PX653_23485.

Zeaxanthin biosynthesis, lycopene => beta-carotene => zeaxanthin (module M01045, complete in this genome):
1. Lycopene <=> gamma-Carotene (R05341, EC 5.5.1.19). Catalysed by lycopene beta-cyclase: crtY (PX653_23480).
2. gamma-Carotene <=> beta-Carotene (R03824, EC 5.5.1.19). Catalysed by lycopene beta-cyclase: crtY.
3. beta-Carotene => beta-Cryptoxanthin. beta-Carotene + 2 Reduced ferredoxin + H+ + Oxygen <=> beta-Cryptoxanthin + 2 Oxidized ferredoxin + H2O (R07558, EC 1.14.15.24). Catalysed by beta-carotene 3-hydroxylase: PX653_23495.
4. beta-Cryptoxanthin => Zeaxanthin. beta-Cryptoxanthin + 2 Reduced ferredoxin + H+ + Oxygen <=> Zeaxanthin + 2 Oxidized ferredoxin + H2O (R07559, EC 1.14.15.24). Catalysed by beta-carotene 3-hydroxylase: PX653_23495.

Lutein biosynthesis, plants, lycopene => lutein (module M01040, partly present):
1. Lycopene => delta-Carotene. Reaction R06963. No gene is listed for this step.
2. delta-Carotene <=> alpha-Carotene (R06962, EC 5.5.1.19). Catalysed by lycopene beta-cyclase: crtY.
3. alpha-Carotene => Zeinoxanthin. alpha-Carotene + 2 Reduced ferredoxin + H+ + Oxygen <=> Zeinoxanthin + 2 Oxidized ferredoxin + H2O (R07530, EC 1.14.15.24). Catalysed by beta-carotene 3-hydroxylase: PX653_23495.
4. Zeinoxanthin => Lutein. Reaction R07531. No gene is listed for this step.

Further reactions:
* Canthaxanthin => Phoenicoxanthin. Canthaxanthin + 2 Reduced ferredoxin + H+ + Oxygen <=> Phoenicoxanthin + 2 Oxidized ferredoxin + H2O (R07568, EC 1.14.15.24). Catalysed by beta-carotene 3-hydroxylase: PX653_23495.
* Phoenicoxanthin => Astaxanthin. Phoenicoxanthin + 2 Reduced ferredoxin + H+ + Oxygen <=> Astaxanthin + 2 Oxidized ferredoxin + H2O (R07572, EC 1.14.15.24). Catalysed by beta-carotene 3-hydroxylase: PX653_23495.
* Prephytoene diphosphate => 15-cis-Phytoene. Prephytoene diphosphate <=> all-trans-Phytoene + Diphosphate (R07270, EC 2.5.1.32). Catalysed by 15-cis-phytoene synthase: hpnD, PX653_23490.
* all-trans-Neurosporene <=> beta-Zeacarotene (R04801, EC 5.5.1.19). Catalysed by lycopene beta-cyclase: crtY.
* beta-Zeacarotene <=> 7,8-Dihydro-beta-carotene (R07856, EC 5.5.1.19). Catalysed by lycopene beta-cyclase: crtY.
* alpha-Cryptoxanthin => Lutein. alpha-Cryptoxanthin + 2 Reduced ferredoxin + H+ + Oxygen <=> Lutein + 2 Oxidized ferredoxin + H2O (R07851, EC 1.14.15.24). Catalysed by beta-carotene 3-hydroxylase: PX653_23495.
* Echinenone => 3'-Hydroxyechinenone. Echinenone + 2 Reduced ferredoxin + H+ + Oxygen <=> 3'-Hydroxyechinenone + 2 Oxidized ferredoxin + H2O (R07561, EC 1.14.15.24). Catalysed by beta-carotene 3-hydroxylase: PX653_23495.
* 3'-Hydroxyechinenone => Adonixanthin. 3'-Hydroxyechinenone + 2 Reduced ferredoxin + H+ + Oxygen <=> Adonixanthin + 2 Oxidized ferredoxin + H2O (R07569, EC 1.14.15.24). Catalysed by beta-carotene 3-hydroxylase: PX653_23495.
* Echinenone => 3-Hydroxyechinenone. Echinenone + 2 Reduced ferredoxin + H+ + Oxygen <=> 3-Hydroxyechinenone + 2 Oxidized ferredoxin + H2O (R07562, EC 1.14.15.24). Catalysed by beta-carotene 3-hydroxylase: PX653_23495.
* 3-Hydroxyechinenone => Adonixanthin. 3-Hydroxyechinenone + 2 Reduced ferredoxin + H+ + Oxygen <=> Adonixanthin + 2 Oxidized ferredoxin + H2O (R07570, EC 1.14.15.24). Catalysed by beta-carotene 3-hydroxylase: PX653_23495.
* Zeaxanthin => Zeaxanthin diglucoside. Zeaxanthin + 2 UDP-glucose <=> Zeaxanthin diglucoside + 2 UDP (R07574, EC 2.4.1.276). Catalysed by zeaxanthin glucosyltransferase: PX653_23475.

Modules complete in this genome:
* Lycopene biosynthesis, geranylgeranyl-PP => lycopene (M00097)
* Zeaxanthin biosynthesis, lycopene => beta-carotene => zeaxanthin (M01045)
